Pathway: PPAR signaling pathway - Cuculus canorus (common cuckoo)
KEGG pathway cuca03320
Organism: Cuculus canorus (common cuckoo) (Eukaryotes > Animals > Birds > other Neoaves)
Genes are placed on KEGG's reference pathway by orthology. The organism may not use every step.
Only part of this genome's gene assignments is listed here.
Class: Organismal Systems > Endocrine system

Interactions and regulation (reference wiring, genes placed by orthology):
Leukotriene B4/8(S)-HETE activates PPARA by phosphorylation.
9-cis-Retinoic acid activates RXRA/RXRB/RXRG by phosphorylation.
The complex of PPARA + RXRA/RXRB/RXRG induces expression of HMGCS1/HMGCS2, APOA1, PLTP, ME1/104062980 [maeB], SCD5/SCD, 104062412 [FADS2], 104061352 [CYP7A1], 104056957 [CYP8B1], NR1H3, DBI, FABP1, SLC27A1/SLC27A4, LPL, ACSL4 group (ACSL4, ACSL3, ACSL6, ACSL1, ACSL5, ACSBG1, ACSBG2), EHHADH, ACAA1, SCP2, ACOX1/ACOX3/ACOX2, CPT1A/CPT1B/128849788 [CPT1A], CPT2, ACADM and ANGPTL4.
The complex of PPARD + RXRA/RXRB/RXRG induces expression of FABP3, CPT1A/CPT1B/128849788 [CPT1A], ACADL, LPL, ACOX1/ACOX3/ACOX2, ANGPTL4, ILK, PDPK1 and UBC/UBB.
9(S)-HODE/13(S)-HODE activates PPARG by phosphorylation.
The complex of PPARG + RXRA/RXRB/RXRG induces expression of SCD5/SCD, NR1H3, 104056625 [CYP27A1], SLC27A1/SLC27A4, CD36, LPL, ACSL4 group, CPT1A/CPT1B/128849788 [CPT1A], ANGPTL4, PLIN1/PLIN2, 104068094 [FABP4], ADIPOQ, SORBS1, 104055002 [MMP1], PCK1, 104064316 [AQP7] and GK.

Genes:
ME1 (104062681): NADP-dependent malic enzyme isoform X1 [K00029; EC 1.1.1.40]
104062980: NADP-dependent malic enzyme, mitochondrial isoform X1 [K00029; EC 1.1.1.40]
ACOX1 (104062040): peroxisomal acyl-coenzyme A oxidase 1 [K00232; EC 1.3.3.6]
ACOX3 (104062550): peroxisomal acyl-coenzyme A oxidase 3 [K00232; EC 1.3.3.6]
ACADM (104061574): medium-chain specific acyl-CoA dehydrogenase, mitochondrial [K00249; EC 1.3.8.7]
ACADL (104064555): long-chain specific acyl-CoA dehydrogenase, mitochondrial [K00255; EC 1.3.8.8]
104056625: sterol 26-hydroxylase, mitochondrial [K00488; EC 1.14.15.15]
104061352: cytochrome P450 7A1 [K00489; EC 1.14.14.23]
SCD5 (104058722): stearoyl-CoA desaturase 5 isoform X1 [K00507; EC 1.14.19.1]
SCD (104067900): stearoyl-CoA desaturase [K00507; EC 1.14.19.1]
GK (104057359): glycerol kinase isoform X1 [K00864; EC 2.7.1.30]
LPL (104062650): lipoprotein lipase isoform X1 [K01059; EC 3.1.1.34]
104055002: interstitial collagenase [K01388; EC 3.4.24.7]
PCK1 (104067443): phosphoenolpyruvate carboxykinase, cytosolic [GTP] [K01596; EC 4.1.1.32]
HMGCS1 (104062806): hydroxymethylglutaryl-CoA synthase, cytoplasmic [K01641; EC 2.3.3.10]
HMGCS2 (104063312): hydroxymethylglutaryl-CoA synthase, mitochondrial [K01641; EC 2.3.3.10]
ACSL4 (104058348): long-chain-fatty-acid--CoA ligase 4 isoform X2 [K01897; EC 6.2.1.3]
ACSL3 (104058792): fatty acid CoA ligase Acsl3 [K01897; EC 6.2.1.3]
ACSL6 (104060488): long-chain-fatty-acid--CoA ligase 6 isoform X1 [K01897; EC 6.2.1.3]
ACSL1 (104063484): long-chain-fatty-acid--CoA ligase 1 [K01897; EC 6.2.1.3]
ACSL5 (104067790): long-chain-fatty-acid--CoA ligase 5 [K01897; EC 6.2.1.3]
PPARD (104064936): peroxisome proliferator-activated receptor delta isoform X1 [K04504]
SORBS1 (104060043): sorbin and SH3 domain containing protein 1 [K06086]
CD36 (104066033): platelet glycoprotein 4 [K06259]
ILK (104065403): integrin-linked protein kinase [K06272; EC 2.7.11.1]
PDPK1 (104065039): 3-phosphoinositide-dependent protein kinase 1 isoform X1 [K06276; EC 2.7.11.1]
PPARA (104062822): peroxisome proliferator-activated receptor alpha isoform X1 [K07294]
ADIPOQ (104067435): adiponectin [K07296]
104056957: 5-beta-cholestane-3-alpha,7-alpha-diol 12-alpha-hydroxylase [K07431; EC 1.14.14.139]
ACAA1 (104056975): 3-ketoacyl-CoA thiolase, peroxisomal isoform X1 [K07513; EC 2.3.1.16]
EHHADH (104066360): peroxisomal bifunctional enzyme [K07514; EC 4.2.1.17, 1.1.1.35, 5.3.3.8]
RXRA (104066835): retinoic acid receptor RXR-alpha isoform X1 [K08524]
RXRB (128849611): retinoic acid receptor RXR-beta isoform X1 [K08525]
RXRG (104058355): retinoic acid receptor RXR-gamma isoform X3 [K08526]
PPARG (104064614): peroxisome proliferator-activated receptor gamma [K08530]
NR1H3 (104067303): oxysterols receptor LXR-alpha [K08536]
SLC27A1 (104054262): solute carrier family 27 (fatty acid transporter), member 1/4 [K08745; EC 6.2.1.-]
SLC27A4 (104066782): solute carrier family 27 (fatty acid transporter), member 1/4 [K08745; EC 6.2.1.-]
SLC27A6 (104061055): solute carrier family 27 (fatty acid transporter), member 6 [K08749]
FABP1 (104054916): fatty acid-binding protein, liver [K08750]
FABP2 (104065731): fatty acid-binding protein 2, intestinal [K08751]
FABP3 (104062484): fatty acid-binding protein 3, muscle and heart [K08752]
104068094: fatty acid-binding protein 4, adipocyte [K08753]
FABP6 (104062912): fatty acid-binding protein 6, ileal (gastrotropin) [K08755]
FABP7 (104056040): fatty acid-binding protein 7, brain [K08756]
APOA1 (104068989): apolipoprotein A-I [K08757]
PLTP (104060788): phospholipid transfer protein [K08761]
DBI (104068628): diazepam-binding inhibitor (GABA receptor modulator, acyl-CoA-binding protein) [K08762]
SCP2 (104060140): sterol carrier protein 2 isoform X1 [K08764; EC 2.3.1.176]
CPT1A (104068932): carnitine O-palmitoyltransferase 1, liver isoform isoform X1 [K08765; EC 2.3.1.21]
128849788: carnitine O-palmitoyltransferase 1, muscle isoform-like [K08765; EC 2.3.1.21]
CPT2 (104060183): carnitine O-palmitoyltransferase 2, mitochondrial [K08766; EC 2.3.1.21]
ANGPTL4 (104064658): angiopoietin-like 4 [K08767]
PLIN1 (104059690): perilipin-1 [K08768]
UBC (104054683): ubiquitin B/C [K08770]
UBB (104057148): ubiquitin B/C [K08770]
104064316: aquaporin-7 [K08771]
ACOX2 (104064609): peroxisomal acyl-coenzyme A oxidase 2 [K10214; EC 1.17.99.3]
104062412: acyl-CoA 6-desaturase [K10226; EC 1.14.19.3]
ACSBG1 (104056906): long-chain-fatty-acid--CoA ligase ACSBG1 isoform X1 [K15013; EC 6.2.1.3]
ACSBG2 (104065411): long-chain-fatty-acid--CoA ligase ACSBG2 isoform X1 [K15013; EC 6.2.1.3]
PLIN2 (104064830): perilipin-2 [K17284]
CPT1B (128850524): carnitine O-palmitoyltransferase 1, muscle isoform isoform X1 [K19523; EC 2.3.1.21]
